Pectin degradation in Paenibacillus mucilaginosus 3016

Class: Glycan metabolism. Proteins placed by automatic annotation (unreviewed entries).

Sub-pathway: 2-dehydro-3-deoxy-D-gluconate from pectin
Step 1 of 5: pectinesterase (EC 3.1.1.11). Genes: PM3016_1379 (H6NCB2), PM3016_5839 (H6NND2), PM3016_6755 (H6NNP0)
  [(1->4)-alpha-D-galacturonosyl methyl ester](n) + n H2O = [(1->4)-alpha-D-galacturonosyl](n) + n methanol + n H(+) [RHEA:22380]
Step 4 of 5: 5-dehydro-4-deoxy-D-glucuronate isomerase (EC 5.3.1.17). Genes: kduI (PM3016_6193, H6NRU8)
  5-dehydro-4-deoxy-D-glucuronate = 3-deoxy-D-glycero-2,5-hexodiulosonate [RHEA:23896]
